Pathway: Ribosome biogenesis in eukaryotes - Guillardia theta
KEGG pathway gtt03008
Organism: Guillardia theta (Eukaryotes > Protists > other Eukaryota > Cryptomonads)
The steps and any description are KEGG's general ones. This genome's genes are matched to them by orthology.
Class: Genetic Information Processing > Translation

## Genes
  GUITHDRAFT_83111: hypothetical protein [K03115]
  GUITHDRAFT_84940: hypothetical protein [K03115]
  GUITHDRAFT_63661: hypothetical protein [K03097; EC 2.7.11.1]
  GUITHDRAFT_75261: hypothetical protein [K03097; EC 2.7.11.1]
  GUITHDRAFT_104301: hypothetical protein [K14544]
  GUITHDRAFT_166902: hypothetical protein [K14545]
  GUITHDRAFT_161985: hypothetical protein [K14546]
  GUITHDRAFT_141078: hypothetical protein [K14548]
  GUITHDRAFT_156829: U3 small nucleolar RNA-associated protein, U3snoRNP [K14549]
  GUITHDRAFT_144910: hypothetical protein [K14552]
  GUITHDRAFT_77909: hypothetical protein [K14553]
  GUITHDRAFT_164167: hypothetical protein [K14554]
  GUITHDRAFT_42081: hypothetical protein [K14555]
  GUITHDRAFT_84309: hypothetical protein [K14556]
  GUITHDRAFT_97713: hypothetical protein [K14558]
  GUITHDRAFT_138906: hypothetical protein [K14560]
  GUITHDRAFT_159282: hypothetical protein [K14561]
  GUITHDRAFT_132308: hypothetical protein [K14563; EC 2.1.1.-]
  GUITHDRAFT_74893: hypothetical protein [K14564]
  GUITHDRAFT_66997: hypothetical protein [K14565]
  GUITHDRAFT_105315: hypothetical protein [K12845]
  SNU13 (GUITHDRAFT_98671): ribonucleo protein component Snu13p [K12845]
  GUITHDRAFT_71484: hypothetical protein [K11131; EC 5.4.99.-]
  NHP2 (GUITHDRAFT_88081): box H/ACA snoRNP component Nhp2p [K11129]
  GUITHDRAFT_63765: hypothetical protein [K11128]
  GUITHDRAFT_52985: hypothetical protein [K11130]
  GUITHDRAFT_110678: hypothetical protein [K14566]
  GUITHDRAFT_112862: hypothetical protein [K14567]
  GUITHDRAFT_85573: hypothetical protein [K14568; EC 2.1.1.260]
  GUITHDRAFT_62130: hypothetical protein [K14569]
  GUITHDRAFT_59665: hypothetical protein [K14521; EC 2.3.1.-]
  GUITHDRAFT_87185: hypothetical protein [K11108]
  GUITHDRAFT_108135: hypothetical protein [K01164; EC 3.1.26.5]
  GUITHDRAFT_114025: hypothetical protein [K14523; EC 3.1.26.5]
  GUITHDRAFT_122047: hypothetical protein [K03539; EC 3.1.26.5]
  GUITHDRAFT_74418: hypothetical protein [K14570; EC 3.1.-.-]
  GUITHDRAFT_105115: hypothetical protein [K06943]
  GUITHDRAFT_161314: hypothetical protein [K06943]
  GUITHDRAFT_46932: hypothetical protein [K06943]
  GUITHDRAFT_161087: hypothetical protein [K14537]
  GUITHDRAFT_62184: hypothetical protein [K14538]
  GUITHDRAFT_81158: hypothetical protein [K14571]
  GUITHDRAFT_77201: hypothetical protein [K14572]
  GUITHDRAFT_134710: hypothetical protein [K14573]
  GUITHDRAFT_161977: hypothetical protein [K11883]
  GUITHDRAFT_75209: hypothetical protein [K14758; EC 2.7.11.1]
  GUITHDRAFT_90746: hypothetical protein [K07936]
  Exportin1 (GUITHDRAFT_80578): Exportin-1 [K14290]
  GUITHDRAFT_101481: hypothetical protein [K07562]
  GUITHDRAFT_94322: hypothetical protein [K07562]
  GUITHDRAFT_137965: hypothetical protein [K14284]
  GUITHDRAFT_110931: hypothetical protein [K14285]
  GUITHDRAFT_84290: translation initiation factor 6 [K03264]
  GUITHDRAFT_163179: hypothetical protein [K14574]
  GUITHDRAFT_163371: hypothetical protein [K14536; EC 3.6.5.-]
  GUITHDRAFT_164834: hypothetical protein [K14539; EC 3.6.1.-]
  GUITHDRAFT_148326: hypothetical protein [K14575]
  GUITHDRAFT_158342: hypothetical protein [K18532; EC 2.7.4.3]
  GUITHDRAFT_43249: hypothetical protein [K18532; EC 2.7.4.3]
  GUITHDRAFT_66086: hypothetical protein [K07178; EC 2.7.11.1]
  GUITHDRAFT_74862: hypothetical protein [K07178; EC 2.7.11.1]
  GUITHDRAFT_63472: hypothetical protein [K07179; EC 2.7.11.1]
